# Cyanoamino acid metabolism - Dietzia sp. JS16-p6b
KEGG pathway diz00460
Organism: Dietzia sp. JS16-p6b (Prokaryotes > Bacteria > Actinomycetota > Dietzia)
Projected from a reference pathway through KEGG orthologs, so not all of it need apply to this organism.
Class: Metabolism > Metabolism of other amino acids

[Reactions]
L-Asparagine => L-Aspartate. L-Asparagine + H2O <=> L-Aspartate + Ammonia (R00485, EC 3.5.1.1). Catalysed by L-asparaginase: CT688_06215, CT688_06525.
Dhurrin => (S)-4-Hydroxymandelonitrile. Dhurrin + H2O <=> (S)-4-Hydroxymandelonitrile + beta-D-Glucose (R10035, EC 3.2.1.21). Catalysed by beta-glucosidase: CT688_16375; beta-glucosidase: CT688_11125, CT688_04915.
Glycine <=> L-Serine. 5,10-Methylenetetrahydrofolate + Glycine + H2O <=> Tetrahydrofolate + L-Serine (R00945, EC 2.1.2.1). Catalysed by glycine hydroxymethyltransferase: CT688_10430.
Prunasin => Mandelonitrile. Prunasin + H2O <=> Mandelonitrile + D-Glucose (R02558, EC 3.2.1.21). Catalysed by beta-glucosidase: CT688_16375; beta-glucosidase: CT688_11125, CT688_04915.
Amygdalin => Prunasin. Prunasin + D-Glucose <=> Amygdalin + H2O (R02985, EC 3.2.1.21). Catalysed by beta-glucosidase: CT688_16375; beta-glucosidase: CT688_11125, CT688_04915.
Lotaustralin => (2R)-2-Hydroxy-2-methylbutanenitrile. Lotaustralin + H2O <=> (2R)-2-Hydroxy-2-methylbutanenitrile + beta-D-Glucose (R10039, EC 3.2.1.21). Catalysed by beta-glucosidase: CT688_16375; beta-glucosidase: CT688_11125, CT688_04915.
Linamarin => Acetone cyanohydrin. Linamarin + H2O <=> Acetone cyanohydrin + beta-D-Glucose (R10040, EC 3.2.1.21). Catalysed by beta-glucosidase: CT688_16375; beta-glucosidase: CT688_11125, CT688_04915.
